Organism: Campylobacter portucalensis. Proteins placed by automatic annotation (unreviewed entries).

Sub-pathway: D-glyceraldehyde 3-phosphate and glycerone phosphate from D-glucose
Step 2 of 4: glucose-6-phosphate isomerase (EC 5.3.1.9). Genes: pgi (F1B92_06770, A0A6L5WKT5)
  alpha-D-glucose 6-phosphate = beta-D-fructose 6-phosphate [RHEA:11816]
Step 4 of 4: fructose-bisphosphate aldolase (EC 4.1.2.13). Genes: fbaA (F1B92_08080, A0A6L5WJJ5)
  beta-D-fructose 1,6-bisphosphate = D-glyceraldehyde 3-phosphate + dihydroxyacetone phosphate [RHEA:14729]

Sub-pathway: D-glyceraldehyde 3-phosphate from glycerone phosphate
Step 1 of 1: triose-phosphate isomerase (EC 5.3.1.1). Genes: tpiA (F1B92_00105, A0A6L5WFB1)
  D-glyceraldehyde 3-phosphate = dihydroxyacetone phosphate [RHEA:18585]

Sub-pathway: pyruvate from D-glyceraldehyde 3-phosphate
Step 2 of 5: phosphoglycerate kinase (EC 2.7.2.3). Genes: pgk (F1B92_00110, A0A6L5WHY0)
  (2R)-3-phosphoglycerate + ATP = (2R)-3-phospho-glyceroyl phosphate + ADP [RHEA:14801]
Step 3 of 5: phosphoglycerate mutase (2,3-diphosphoglycerate-dependent) (EC 5.4.2.11); phosphoglycerate mutase (2,3-diphosphoglycerate-independent) (EC 5.4.2.12). Genes: gpmI (F1B92_04645, A0A6L5WHT2)
  (2R)-2-phosphoglycerate = (2R)-3-phosphoglycerate [RHEA:15901]
Step 4 of 5: phosphopyruvate hydratase (EC 4.2.1.11). Genes: eno (F1B92_01590, A0A6L5WFP0)
  (2R)-2-phosphoglycerate = phosphoenolpyruvate + H2O [RHEA:10164]
Step 5 of 5: pyruvate kinase (EC 2.7.1.40). Genes: pyk (F1B92_04860, A0A6L5WKZ2)
  pyruvate + ATP = phosphoenolpyruvate + ADP + H(+) [RHEA:18157]

Pathway: glycolysis (carbohydrate degradation) in Campylobacter portucalensis.
